Organism: Paraburkholderia fungorum. Proteins placed by automatic annotation (unreviewed entries).

Other members. Genes: SAMN05443245_5876 (A0A1H1IYC6)

Pathway: hopanoid biosynthesis (secondary metabolite biosynthesis) in Paraburkholderia fungorum.
